Organism: Galdieria sulphuraria
Source: MapMan bin assignment (Mercator4 X4, Ensembl Plants 39)

Genes assigned to this bin (1):
- Gasu_09360 (galactokinase)

MapMan bin: Carbohydrate metabolism > nucleotide sugar biosynthesis > UDP-D-galacturonic acid synthesis > salvage biosynthesis > galacturonokinase
Identifier: 3.8.4.2.1
Parent bin: Carbohydrate metabolism > nucleotide sugar biosynthesis > UDP-D-galacturonic acid synthesis > salvage biosynthesis
